MapMan bin: RNA biosynthesis > RNA polymerase II-dependent transcription > transcription co-activation > MEDIATOR complex > head module > component MED18
Species: Aquilegia oxysepala
Database: MapMan bin assignment (PLAZA 5.0)
Identifier: 15.3.4.4.1.5
Parent bin: RNA biosynthesis > RNA polymerase II-dependent transcription > transcription co-activation > MEDIATOR complex > head module

Genes assigned to this bin (2):
- Aqoxy1G02678
- Aqoxy6G01960
